A KEGG organism pathway
Organism: Lipotes vexillifer (Yangtze River dolphin) (Eukaryotes > Animals > Mammals > Artiodactyla)
Projected from a reference pathway through KEGG orthologs, so not all of it need apply to this organism.

Reaction sequence 1
1) Pyruvate + Thiamin diphosphate => 2-(alpha-Hydroxyethyl)thiamine diphosphate. Pyruvate + Thiamin diphosphate <=> 2-(alpha-Hydroxyethyl)thiamine diphosphate + CO2 (R00014, EC 1.2.4.1). Catalysed by pyruvate dehydrogenase E1 component subunit alpha: PDHA1 (103089751); pyruvate dehydrogenase E1 component subunit beta: PDHB (103085112).
2) 2-(alpha-Hydroxyethyl)thiamine diphosphate + Enzyme N6-(lipoyl)lysine <=> [Dihydrolipoyllysine-residue acetyltransferase] S-acetyldihydrolipoyllysine + Thiamin diphosphate (R03270, EC 1.2.4.1). Catalysed by pyruvate dehydrogenase E1 component subunit alpha: PDHA1; pyruvate dehydrogenase E1 component subunit beta: PDHB.
3) [Dihydrolipoyllysine-residue acetyltransferase] S-acetyldihydrolipoyllysine => Acetyl-CoA + Enzyme N6-(dihydrolipoyl)lysine. Acetyl-CoA + Enzyme N6-(dihydrolipoyl)lysine <=> CoA + [Dihydrolipoyllysine-residue acetyltransferase] S-acetyldihydrolipoyllysine (R02569, EC 2.3.1.12). Catalysed by pyruvate dehydrogenase E2 component (dihydrolipoyllysine-residue acetyltransferase): DLAT (103089647).
  Alternative to steps 1-3: Pyruvate => Acetyl-CoA. Pyruvate + CoA + NAD+ <=> Acetyl-CoA + CO2 + NADH + H+ (R00209, EC 1.2.1.104). Catalysed by pyruvate dehydrogenase E1 component subunit alpha: PDHA1; pyruvate dehydrogenase E1 component subunit beta: PDHB; dihydrolipoyl dehydrogenase: DLD (103072028); pyruvate dehydrogenase E2 component (dihydrolipoyllysine-residue acetyltransferase): DLAT.
4) Enzyme N6-(dihydrolipoyl)lysine <=> Enzyme N6-(lipoyl)lysine. Enzyme N6-(dihydrolipoyl)lysine + NAD+ <=> Enzyme N6-(lipoyl)lysine + NADH + H+ (R07618, EC 1.8.1.4). Catalysed by dihydrolipoyl dehydrogenase: DLD.

Reaction sequence 2
1) Glycine + Lipoylprotein <=> [Protein]-S8-aminomethyldihydrolipoyllysine + CO2 (R03425, EC 1.4.4.2). Catalysed by glycine cleavage system P protein (glycine dehydrogenase): GLDC (103077978).
2) [Protein]-S8-aminomethyldihydrolipoyllysine + Tetrahydrofolate <=> Dihydrolipoylprotein + 5,10-Methylenetetrahydrofolate + Ammonia (R04125, EC 2.1.2.10). Catalysed by glycine cleavage system T protein (aminomethyltransferase): AMT (103075868).
3) Dihydrolipoylprotein <=> Lipoylprotein. Dihydrolipoylprotein + NAD+ <=> Lipoylprotein + NADH + H+ (R03815, EC 1.8.1.4). Catalysed by dihydrolipoyl dehydrogenase: DLD.
4) From the substrate of step 2: Glycine + Tetrahydrofolate => Ammonia + 5,10-Methylenetetrahydrofolate. Glycine + Tetrahydrofolate + NAD+ <=> 5,10-Methylenetetrahydrofolate + Ammonia + CO2 + NADH + H+ (R01221, EC 1.4.1.27). Catalysed by glycine cleavage system P protein (glycine dehydrogenase): GLDC; dihydrolipoyl dehydrogenase: DLD; glycine cleavage system T protein (aminomethyltransferase): AMT; glycine cleavage system H protein: 103069940, 103079520.

Reaction sequence 3
1) Octanoyl-[acp] => [Glycine cleavage system H]-N6-octanoyl-L-lysine. Octanoyl-[acp] + Glycine cleavage system H <=> [Glycine cleavage system H]-N6-octanoyl-L-lysine + Acyl-carrier protein (R12428, EC 2.3.1.181). Catalysed by lipoyl(octanoyl) transferase 2: LIPT2 (103073173).
2) [Glycine cleavage system H]-N6-octanoyl-L-lysine => Dihydrolipoylprotein. [Glycine cleavage system H]-N6-octanoyl-L-lysine + [Fe-S] cluster scaffold protein carrying a [4Fe-4S]2+ cluster + 2 S-Adenosyl-L-methionine + 2 Reduced [2Fe-2S] ferredoxin + 8 H+ <=> Dihydrolipoylprotein + [Fe-S] cluster scaffold protein + 2 Hydrogen sulfide + 4 Fe2+ + 2 L-Methionine + 2 5'-Deoxyadenosine + 2 Oxidized [2Fe-2S] ferredoxin (R12424, EC 2.8.1.8). Catalysed by lipoyl synthase: LIAS (103069707).
3) Dihydrolipoylprotein => Enzyme N6-(dihydrolipoyl)lysine. Dihydrolipoylprotein + Lipoyl-carrier protein E2 <=> Glycine cleavage system H + Enzyme N6-(dihydrolipoyl)lysine (R12432, EC 2.3.1.204). Catalysed by lipoyltransferase 1: LIPT1 (103076947).

Reaction sequence 4
1) Octanoyl-[acp] => [Lipoyl-carrier protein E2]-N6-octanoyl-L-lysine. Octanoyl-[acp] + Lipoyl-carrier protein E2 <=> [Lipoyl-carrier protein E2]-N6-octanoyl-L-lysine + Acyl-carrier protein (R12427, EC 2.3.1.181). Catalysed by lipoyltransferase 1: LIPT1.
2) [Lipoyl-carrier protein E2]-N6-octanoyl-L-lysine => Enzyme N6-(dihydrolipoyl)lysine. [Lipoyl-carrier protein E2]-N6-octanoyl-L-lysine + [Fe-S] cluster scaffold protein carrying a [4Fe-4S]2+ cluster + 2 S-Adenosyl-L-methionine + 2 Reduced [2Fe-2S] ferredoxin + 8 H+ <=> Enzyme N6-(dihydrolipoyl)lysine + [Fe-S] cluster scaffold protein + 2 Hydrogen sulfide + 4 Fe2+ + 2 L-Methionine + 2 5'-Deoxyadenosine + 2 Oxidized [2Fe-2S] ferredoxin (R12423, EC 2.8.1.8). Catalysed by lipoyl synthase: LIAS.
3) From the substrate of step 1: Octanoyl-[acp] => [Glycine cleavage system H]-N6-octanoyl-L-lysine. Reaction R12428 (LIPT2), as in step 1 of reaction sequence 3.
4) [Glycine cleavage system H]-N6-octanoyl-L-lysine => Dihydrolipoylprotein. Reaction R12424 (LIAS), as in step 2 of reaction sequence 3.

Further reactions
  Links Enzyme N6-(dihydrolipoyl)lysine + 2-Methylpropanoyl-CoA and [Dihydrolipoyllysine-residue (2-methylpropanoyl)transferase] S-(2-methylpropanoyl)dihydrolipoyllysine. 2-Methylpropanoyl-CoA + Enzyme N6-(dihydrolipoyl)lysine <=> CoA + [Dihydrolipoyllysine-residue (2-methylpropanoyl)transferase] S-(2-methylpropanoyl)dihydrolipoyllysine (R02662, EC 2.3.1.168). Catalysed by 2-oxoisovalerate dehydrogenase E2 component (dihydrolipoyl transacylase): DBT (103087334).
  Links Enzyme N6-(dihydrolipoyl)lysine + (S)-2-Methylbutanoyl-CoA and [Dihydrolipoyllysine-residue (2-methylpropanoyl)transferase] S-(2-methylbutanoyl)dihydrolipoyllysine. (S)-2-Methylbutanoyl-CoA + Enzyme N6-(dihydrolipoyl)lysine <=> CoA + [Dihydrolipoyllysine-residue (2-methylpropanoyl)transferase] S-(2-methylbutanoyl)dihydrolipoyllysine (R03174, EC 2.3.1.168). Catalysed by 2-oxoisovalerate dehydrogenase E2 component (dihydrolipoyl transacylase): DBT.
  Links Enzyme N6-(dihydrolipoyl)lysine + 3-Methylbutanoyl-CoA and [Dihydrolipoyllysine-residue (2-methylpropanoyl)transferase] S-(3-methylbutanoyl)dihydrolipoyllysine. 3-Methylbutanoyl-CoA + Enzyme N6-(dihydrolipoyl)lysine <=> CoA + [Dihydrolipoyllysine-residue (2-methylpropanoyl)transferase] S-(3-methylbutanoyl)dihydrolipoyllysine (R04097, EC 2.3.1.168). Catalysed by 2-oxoisovalerate dehydrogenase E2 component (dihydrolipoyl transacylase): DBT.
  2-Oxoglutarate + Thiamin diphosphate => 3-Carboxy-1-hydroxypropyl-ThPP. 2-Oxoglutarate + Thiamin diphosphate <=> 3-Carboxy-1-hydroxypropyl-ThPP + CO2 (R00621, EC 1.2.4.2). Catalysed by 2-oxoglutarate dehydrogenase E1 component: OGDH (103077670), OGDHL (103088492).
  3-Carboxy-1-hydroxypropyl-ThPP + Enzyme N6-(lipoyl)lysine <=> [Dihydrolipoyllysine-residue succinyltransferase] S-succinyldihydrolipoyllysine + Thiamin diphosphate (R03316, EC 1.2.4.2). Catalysed by 2-oxoglutarate dehydrogenase E1 component: OGDH, OGDHL.
  Links Thiamin diphosphate + 3-Methyl-2-oxobutanoic acid and 2-Methyl-1-hydroxypropyl-ThPP. 3-Methyl-2-oxobutanoic acid + Thiamin diphosphate <=> 2-Methyl-1-hydroxypropyl-ThPP + CO2 (R07599, EC 1.2.4.4). Catalysed by 2-oxoisovalerate dehydrogenase E1 component subunit alpha: BCKDHA (103074708); 2-oxoisovalerate dehydrogenase E1 component subunit beta: BCKDHB (103084139).
  Links 2-Methyl-1-hydroxypropyl-ThPP + Enzyme N6-(lipoyl)lysine and Thiamin diphosphate + [Dihydrolipoyllysine-residue (2-methylpropanoyl)transferase] S-(2-methylpropanoyl)dihydrolipoyllysine. 2-Methyl-1-hydroxypropyl-ThPP + Enzyme N6-(lipoyl)lysine <=> [Dihydrolipoyllysine-residue (2-methylpropanoyl)transferase] S-(2-methylpropanoyl)dihydrolipoyllysine + Thiamin diphosphate (R07600, EC 1.2.4.4). Catalysed by 2-oxoisovalerate dehydrogenase E1 component subunit alpha: BCKDHA; 2-oxoisovalerate dehydrogenase E1 component subunit beta: BCKDHB.
  Links Thiamin diphosphate + 4-Methyl-2-oxopentanoate and 3-Methyl-1-hydroxybutyl-ThPP. 4-Methyl-2-oxopentanoate + Thiamin diphosphate <=> 3-Methyl-1-hydroxybutyl-ThPP + CO2 (R07601, EC 1.2.4.4). Catalysed by 2-oxoisovalerate dehydrogenase E1 component subunit alpha: BCKDHA; 2-oxoisovalerate dehydrogenase E1 component subunit beta: BCKDHB.
  Links 3-Methyl-1-hydroxybutyl-ThPP + Enzyme N6-(lipoyl)lysine and Thiamin diphosphate + [Dihydrolipoyllysine-residue (2-methylpropanoyl)transferase] S-(3-methylbutanoyl)dihydrolipoyllysine. 3-Methyl-1-hydroxybutyl-ThPP + Enzyme N6-(lipoyl)lysine <=> [Dihydrolipoyllysine-residue (2-methylpropanoyl)transferase] S-(3-methylbutanoyl)dihydrolipoyllysine + Thiamin diphosphate (R07602, EC 1.2.4.4). Catalysed by 2-oxoisovalerate dehydrogenase E1 component subunit alpha: BCKDHA; 2-oxoisovalerate dehydrogenase E1 component subunit beta: BCKDHB.
  Links Thiamin diphosphate + (S)-3-Methyl-2-oxopentanoic acid and 2-Methyl-1-hydroxybutyl-ThPP. (S)-3-Methyl-2-oxopentanoic acid + Thiamin diphosphate <=> 2-Methyl-1-hydroxybutyl-ThPP + CO2 (R07603, EC 1.2.4.4). Catalysed by 2-oxoisovalerate dehydrogenase E1 component subunit alpha: BCKDHA; 2-oxoisovalerate dehydrogenase E1 component subunit beta: BCKDHB.
  Links 2-Methyl-1-hydroxybutyl-ThPP + Enzyme N6-(lipoyl)lysine and Thiamin diphosphate + [Dihydrolipoyllysine-residue (2-methylpropanoyl)transferase] S-(2-methylbutanoyl)dihydrolipoyllysine. 2-Methyl-1-hydroxybutyl-ThPP + Enzyme N6-(lipoyl)lysine <=> [Dihydrolipoyllysine-residue (2-methylpropanoyl)transferase] S-(2-methylbutanoyl)dihydrolipoyllysine + Thiamin diphosphate (R07604, EC 1.2.4.4). Catalysed by 2-oxoisovalerate dehydrogenase E1 component subunit alpha: BCKDHA; 2-oxoisovalerate dehydrogenase E1 component subunit beta: BCKDHB.
  Thiamin diphosphate + 2-Oxoadipate => 4-Carboxy-1-hydroxybutyryl-ThPP. 2-Oxoadipate + Thiamin diphosphate <=> 4-Carboxy-1-hydroxybutyryl-ThPP + CO2 (R13166, EC 1.2.4.-). Catalysed by 2-oxoadipate dehydrogenase E1 component: DHTKD1 (103088004).
  4-Carboxy-1-hydroxybutyryl-ThPP + Enzyme N6-(lipoyl)lysine <=> [Dihydrolipoyllysine-residue succinyltransferase] S-glutaryldihydrolipoyllysine + Thiamin diphosphate (R13167, EC 1.2.4.-). Catalysed by 2-oxoadipate dehydrogenase E1 component: DHTKD1.
  [Dihydrolipoyllysine-residue succinyltransferase] S-glutaryldihydrolipoyllysine => Enzyme N6-(dihydrolipoyl)lysine + Glutaryl-CoA. Glutaryl-CoA + Enzyme N6-(dihydrolipoyl)lysine <=> CoA + [Dihydrolipoyllysine-residue succinyltransferase] S-glutaryldihydrolipoyllysine (R02571, EC 2.3.1.61). Catalysed by 2-oxoglutarate dehydrogenase E2 component (dihydrolipoamide succinyltransferase): DLST (103081514).
  [Dihydrolipoyllysine-residue succinyltransferase] S-succinyldihydrolipoyllysine => Succinyl-CoA + Enzyme N6-(dihydrolipoyl)lysine. Succinyl-CoA + Enzyme N6-(dihydrolipoyl)lysine <=> CoA + [Dihydrolipoyllysine-residue succinyltransferase] S-succinyldihydrolipoyllysine (R02570, EC 2.3.1.61). Catalysed by 2-oxoglutarate dehydrogenase E2 component (dihydrolipoamide succinyltransferase): DLST.
  (R)-Lipoate => Lipoyl-AMP. ATP + (R)-Lipoate <=> Diphosphate + Lipoyl-AMP (R07770, EC 6.3.1.20). Catalysed by medium-chain acyl-CoA ligase / lipoate-activating enzyme: 103089263.
  Lipoyl-AMP => Enzyme N6-(lipoyl)lysine. Lipoyl-AMP + Lipoyl-carrier protein E2 <=> Enzyme N6-(lipoyl)lysine + AMP (R12450). Catalysed by lipoyltransferase 1: LIPT1.

Compounds on the reference map, across all species
CO2; Ammonia; Pyruvate; Acetyl-CoA; 2-Oxoglutarate; Glycine; Thiamin diphosphate; Succinyl-CoA; Tetrahydrofolate; 3-Methyl-2-oxobutanoic acid; 5,10-Methylenetetrahydrofolate; 4-Methyl-2-oxopentanoate; 2-Oxoadipate; Glutaryl-CoA; 2-Methylpropanoyl-CoA; (S)-3-Methyl-2-oxopentanoic acid; [Protein]-S8-aminomethyldihydrolipoyllysine; Octanoyl-CoA; Lipoylprotein; Dihydrolipoate; 3-Methylbutanoyl-CoA; Dihydrolipoylprotein; 2-(alpha-Hydroxyethyl)thiamine diphosphate; 3-Carboxy-1-hydroxypropyl-ThPP; Octanoyl-[acp]; [Dihydrolipoyllysine-residue succinyltransferase] S-glutaryldihydrolipoyllysine; Octanoic acid; Enzyme N6-(lipoyl)lysine; Enzyme N6-(dihydrolipoyl)lysine; 3-Methyl-1-hydroxybutyl-ThPP; [Dihydrolipoyllysine-residue (2-methylpropanoyl)transferase] S-(3-methylbutanoyl)dihydrolipoyllysine; 2-Methyl-1-hydroxypropyl-ThPP; [Dihydrolipoyllysine-residue (2-methylpropanoyl)transferase] S-(2-methylpropanoyl)dihydrolipoyllysine; 2-Methyl-1-hydroxybutyl-ThPP; [Dihydrolipoyllysine-residue (2-methylpropanoyl)transferase] S-(2-methylbutanoyl)dihydrolipoyllysine; (S)-2-Methylbutanoyl-CoA; Lipoyl-AMP; (R)-Lipoate; [Dihydrolipoyllysine-residue succinyltransferase] S-succinyldihydrolipoyllysine; [Dihydrolipoyllysine-residue acetyltransferase] S-acetyldihydrolipoyllysine; [Glycine cleavage system H]-N6-octanoyl-L-lysine; [Lipoyl-carrier protein E2]-N6-octanoyl-L-lysine; Dihydrolipoyl-AMP; 4-Carboxy-1-hydroxybutyryl-ThPP

The pathway described above: Lipoic acid metabolism - Lipotes vexillifer (Yangtze River dolphin)
KEGG pathway lve00785
Class: Metabolism > Metabolism of cofactors and vitamins

Modules complete in this genome
  Glycine cleavage system (M00621)
  Pyruvate oxidation, pyruvate => acetyl-CoA (M00307)
  Lipoic acid biosynthesis, eukaryotes, octanoyl-ACP => dihydrolipoyl-H (M00882)
  Lipoic acid biosynthesis, animals and bacteria, octanoyl-ACP => dihydrolipoyl-H => dihydrolipoyl-E2 (M00883)

Related pathways
  Citrate cycle (TCA cycle); Fatty acid biosynthesis; Glycine, serine and threonine metabolism; Valine, leucine and isoleucine degradation; Lysine degradation; Pyruvate metabolism
